Organism: Homo sapiens
Category: Metabolic

Description:
6-hydroxyoctadecanoylcarnitine is an acylcarnitine. The general role of acylcarnitines is to transport acyl-groups, organic acids and fatty acids, from the cytoplasm into the mitochondria so that they can be broken down to produce energy. As part of this process, 6-hydroxyoctadecanoic acid is first transported into the cell via the long-chain fatty acid transport protein 1 (FATP1). Once inside the cell it undergoes a reaction to form an acyl-CoA derivative called 6-hydroxyoctadecanoyl-CoA. This reaction is facilitated by the long-chain fatty-acid CoA ligase 1 protein, which adds a CoA moiety to appropriate acyl groups. Many acyl-CoA groups will then further react with other zwitterionic compounds such as carnitine (to form acylcarnitines) and amino acids (to form acyl amides). The carnitine needed to form acylcarnitines inside the cell is transported into the cell by the organic cation/carnitine transporter 2. In forming an acylcarnitine derivative, 6-hydroxyoctadecanoyl-CoA reacts with L-carnitine to form 6-hydroxyoctadecanoylcarnitine. This reaction is catalyzed by carnitine O-palmitoyltransferase. This enzyme resides in the mitochondrial outer membrane. While this reaction takes place, the 6-hydroxyoctadecanoylcarnitine is moved into the mitochondrial intermembrane space. Following the reaction, the newly synthesized acylcarnitine is transported into the mitochondrial matrix by a mitochondrial carnitine/acylcarnitine carrier protein found in the mitochondrial inner membrane. Once in the matrix, 6-hydroxyoctadecanoylcarnitine can react with the carnitine O-palmitoyltransferase 2 enzyme found in the mitochondrial inner membrane to once again form 6-hydroxyoctadecanoyl-CoA and L-carnitine. 6-hydroxyoctadecanoyl-CoA then enters into the mitochondrial beta-oxidation pathway to form aceytl-CoA. Acetyl-CoA can go on to enter the TCA cycle, or it can react with L-carnitine to form L-acetylcarnitine in a reaction catalyzed by Carnitine O-acetyltransferase. This reaction can occur in both directions, and L-acetylcarnitine and CoA can react to form acetyl-CoA and L-carnitine in certain circumstances. Finally, acetyl-CoA in the cytosol can be catalyzed by acetyl-CoA carboxylase 1 to form malonyl-CoA, which inhibits the action of carnitine O-palmitoyltransferase 1, thereby preventing 6-hydroxyoctadecanoylcarnitine from forming and thereby preventing it from being transported into the mitochondria.

Proteins:
Carnitine O-palmitoyltransferase 1, liver isoform (CPT1A, P50416); Long-chain fatty acid transport protein 1 (SLC27A1, Q6PCB7); Mitochondrial carnitine/acylcarnitine carrier protein (SLC25A20, O43772); Long-chain-fatty-acid--CoA ligase 1 (ACSL1, P33121); Acetyl-CoA carboxylase 1 (ACACA, Q13085); Malonyl-CoA decarboxylase, mitochondrial (MLYCD, O95822); Carnitine O-palmitoyltransferase 2, mitochondrial (CPT2, P23786); Carnitine O-acetyltransferase (CRAT, P43155); Transporter

Genes in the diagram:
SLC22A5

Compounds and other labels in the diagram:
6-hydroxyoctadecanoic acid; Acetyl-CoA; Adenosine monophosphate; Adenosine triphosphate; Biotin; Carbon dioxide; Coenzyme A; Fatty Acids; L-Acetylcarnitine; L-Carnitine; Magnesium; Malonyl-CoA; Manganese; Pyrophosphate

Reactions among these elements:
1. Malonyl-CoA => Acetyl-CoA + Carbon dioxide; catalyst: Malonyl-CoA decarboxylase, mitochondrial (MLYCD)
2. Acetyl-CoA + L-Carnitine <=> L-Acetylcarnitine + Coenzyme A; catalyst: Carnitine O-acetyltransferase (CRAT)
3. L-Acetylcarnitine + L-Carnitine => Acetyl-CoA + Coenzyme A; catalyst: Carnitine O-acetyltransferase (CRAT)
4. Acetyl-CoA => Malonyl-CoA; catalyst: Acetyl-CoA carboxylase 1 (ACACA)

References:
PMID 1607358, PMID 8584017, PMID 14702039, PMID 12189492, PMID 7892212

Pathway: Acylcarnitine 6-hydroxyoctadecanoylcarnitine (SMP0124318, PW125774)